Organism: Monoraphidium neglectum. Proteins placed by automatic annotation (unreviewed entries).

Sub-pathway: acetoacetate and fumarate from L-phenylalanine
Step 6 of 6: fumarylacetoacetase (EC 3.7.1.2). Genes: MNEG_7236 (A0A0D2KZX7)
  4-fumarylacetoacetate + H2O = acetoacetate + fumarate + H(+) [RHEA:10244]

Not placed at a step:
Other members. Genes: MNEG_7721 (A0A0D2N1Y0)

Pathway: L-phenylalanine degradation (amino-acid degradation) in Monoraphidium neglectum.
